Predicted complex ATG9B-EFHD1-ENGASE-PEMT and others
Organism: Homo sapiens
Complex Portal accession: CPX-16856

Components:
PLP2 (Proteolipid protein 2, UniProt Q04941)
ATG9B (Autophagy-related protein 9B, UniProt Q674R7)
PLD5 (Inactive phospholipase D5, UniProt Q8N7P1)
ENGASE (Cytosolic endo-beta-N-acetylglucosaminidase, UniProt Q8NFI3)
EFHD1 (EF-hand domain-containing protein D1, UniProt Q9BUP0)
SLC40A1 (Ferroportin, UniProt Q9NP59)
PEMT (Phosphatidylethanolamine N-methyltransferase, UniProt Q9UBM1)

hu.MAP: huMAP3_09236.1
Evidence: machine learning method evidence used in automatic assertion (ECO:0008004)